Organism: Ceratophyllum demersum
Source: MapMan bin assignment (PLAZA 5.0)

Genes assigned to this bin (1):
- CDE04G0680

MapMan bin: Protein homeostasis > protein quality control > smallHsp holdase chaperone activities > class-M-II protein
Identifier: 19.1.8.9
Parent bin: Protein homeostasis > protein quality control > smallHsp holdase chaperone activities
